Organism: Photorhabdus asymbiotica subsp. asymbiotica ATCC 43949. Proteins placed by automatic annotation (unreviewed entries).

Other members. Genes: purR (PAU_01927, C7BHS2)

Pathway: purine nucleotide biosynthesis (purine metabolism) in Photorhabdus asymbiotica subsp. asymbiotica ATCC 43949.
